Pathway: Acarbose and validamycin biosynthesis - Candidatus Nanosynbacter sp. TM7-008
KEGG pathway nant00525
Organism: Candidatus Nanosynbacter sp. TM7-008 (Prokaryotes > Bacteria > Bacteria incertae sedis > Nanosynbacter)
Projected from a reference pathway through KEGG orthologs, so not all of it need apply to this organism.
Only part of this genome's gene assignments is listed here.
Class: Metabolism > Biosynthesis of other secondary metabolites

Reactions:
  D-Glucose 1-phosphate => dTDP-glucose. dTTP + D-Glucose 1-phosphate <=> Diphosphate + dTDP-glucose (R02328, EC 2.7.7.24). Catalysed by glucose-1-phosphate thymidylyltransferase: rfbA (LRM48_003835).
  dTDP-glucose => dTDP-4-oxo-6-deoxy-D-glucose. dTDP-glucose <=> dTDP-4-oxo-6-deoxy-D-glucose + H2O (R06513, EC 4.2.1.46). Catalysed by dTDP-glucose 4,6-dehydratase: rfbB (LRM48_003825).
